chitin degradation III (carnivorous plants)

Organism: Ricinus communis
Source: CastorbeanCyc enzyme list, placed on PMN pathways by enzyme name (computationally predicted pathway/genome database)

Identifier: PWY-6814
Pathway class: Chitin Degradation
Evidence in the reference record: computational

Summary (from the reference record of this pathway):
A few plants have specialized their physiology to consume and digest insects as a source of nutrients [PMID 20009546]. There are several species of such carnivorous plants, Nepenthes popularly known as the pitcher plant is one such plant. The pitchers are specialized morphological adaptations geared to trap, retain and digest insects [PMID 21135573]. The pitcher contains fluids rich in digestive enzymes and is highly acidic. Studies have shown that, when a prey is trapped, the pH in the picther fluid drops. This is considered a significant step for digestion and absorption of prey-derived nutrients. The lowering of pH or acidification is brought about by proton-pumps. In this study [PMID 11525511], three kinds of pumps were identified which are spatially distributed in the pitchers. Plasma-membrane (PM) H+-ATPase gene, NaPHA3, was considerably higher in the pitchers followed by the putative vacuolar H+-ATPase gene, NaVHA1, or the putative vacuolar H+-pyrophosphatase gene, NaV-HP1. Expression analysis showed that PM H+-ATPase gene, Na-PHA1, was seen in the head cells of digestive glands in the lower part of pitchers, where proton extrusion may occur [PMID 11525511]. Several other enzymes are reported in the pitcher fluids such as beta-D-xylosidase, beta-1,3-glucanase and chitinases. The exact sequence of biochemical digestion of prey is yet to be elucidated, here we have shown a metabolic cluster of reactions that have been characterized so far: a) proton pumps, and b) chitinases from pitchers of Nepenthes [PMID 18183948]. The chitinases are essential for the degradation of the hard chitin exteriors of the insect preys.

Reaction steps:
1. chitin + H2O => 2 chitodextrin (EC 3.2.1.14; 3.2.1.14-RXN)
   enzyme: endochitinase, encoded by 27753.T000001, 27852.T000001, 30039.T000007, 30039.T000008, 30076.T000111, 30130.T000002, 30136.T000042, 29595.T000003, 29595.T000004, 29641.T000001, 30169.T000333, 30169.T000334, 29717.T000010, 29737.T000028, 29737.T000029, 29737.T000030, 29737.T000033, 30174.T000074, 30174.T000075, 30174.T000081, 29797.T000010, 29797.T000012, 29830.T000035, 32226.T000001, 32226.T000002, 29838.T000046, 29848.T000116

Genes (27): 27753.T000001, 27852.T000001, 30039.T000007, 30039.T000008, 30076.T000111, 30130.T000002, 30136.T000042, 29595.T000003, 29595.T000004, 29641.T000001, 30169.T000333, 30169.T000334, 29717.T000010, 29737.T000028, 29737.T000029, 29737.T000030, 29737.T000033, 30174.T000074, 30174.T000075, 30174.T000081, 29797.T000010, 29797.T000012, 29830.T000035, 32226.T000001, 32226.T000002, 29838.T000046, 29848.T000116
